Tricarboxylic acid cycle in Tsukamurella asaccharolytica

Class: Carbohydrate metabolism. Proteins placed by automatic annotation (unreviewed entries).

Sub-pathway: succinyl-CoA from 2-oxoglutarate (dehydrogenase route)
Step 1 of 1: dihydrolipoyllysine-residue succinyltransferase (EC 2.3.1.61); oxoglutarate dehydrogenase (succinyl-transferring) (EC 1.2.4.2). Genes: FK529_16590 (A0A5C5R536)
  N(6)-[(R)-dihydrolipoyl]-L-lysyl-[protein] + succinyl-CoA = N(6)-[(R)-S(8)-succinyldihydrolipoyl]-L-lysyl-[protein] + CoA [RHEA:15213]
  N(6)-[(R)-lipoyl]-L-lysyl-[protein] + 2-oxoglutarate + H(+) = N(6)-[(R)-S(8)-succinyldihydrolipoyl]-L-lysyl-[protein] + CO2 [RHEA:12188]

Sub-pathway: succinate from succinyl-CoA (ligase route)
Step 1 of 1: succinate--CoA ligase (ADP-forming) (EC 6.2.1.5); succinate--CoA ligase (GDP-forming) (EC 6.2.1.4). Genes: sucC (FK529_12910, A0A5C5R7C9), sucD (FK529_12915, A0A5C5R9U8)
  succinate + ATP + CoA = succinyl-CoA + ADP + phosphate [RHEA:17661]
  GTP + succinate + CoA = succinyl-CoA + GDP + phosphate [RHEA:22120]

Sub-pathway: fumarate from succinate (eukaryal route)
Step 1 of 1: succinate dehydrogenase (EC 1.3.5.1). Genes: FK529_12070 (A0A5C5R8F1)
  a quinone + succinate = fumarate + a quinol [RHEA:40523]

Sub-pathway: (S)-malate from fumarate
Step 1 of 1: fumarate hydratase (EC 4.2.1.2). Genes: fumC (FK529_13690, A0A5C5R9N8)
  (S)-malate = fumarate + H2O [RHEA:12460]

Sub-pathway: oxaloacetate from (S)-malate (quinone route)
Step 1 of 1: malate dehydrogenase (quinone) (EC 1.1.5.4). Genes: mqo (FK529_18510, A0A5C5R560), mqo (FK529_14550, A0A5C5R8H5)
  (S)-malate + a quinone = a quinol + oxaloacetate [RHEA:46012]

Sub-pathway: isocitrate from oxaloacetate
Step 1 of 2: citrate synthase (unknown stereospecificity) (EC 2.3.3.16); citrate (Si)-synthase (EC 2.3.3.1). Genes: FK529_12615 (A0A5C5R6I9), FK529_08980 (A0A5C5RBS4)
  oxaloacetate + acetyl-CoA + H2O = citrate + CoA + H(+) [RHEA:16845]
Step 2 of 2: aconitate hydratase (EC 4.2.1.3); 2-methylisocitrate dehydratase (EC 4.2.1.99). Genes: acnA (FK529_07400, A0A5C5RBR8)
  citrate = D-threo-isocitrate [RHEA:10336]
  (2S,3R)-3-hydroxybutane-1,2,3-tricarboxylate = 2-methyl-cis-aconitate + H2O [RHEA:17941]

Not placed at a step:
Other members. Genes: gltA (FK529_19840, A0A5C5R5G5), FK529_08975 (A0A5C5RDJ0)
